Arachidonic acid metabolism - Oncorhynchus kisutch (coho salmon)
KEGG pathway oki00590
Organism: Oncorhynchus kisutch (coho salmon) (Eukaryotes > Animals > Fishes > other Teleostei)
Derived from the reference map by orthology, which does not show that the pathway is active here.
Class: Metabolism > Lipid metabolism

## Reactions
Phosphatidylcholine <=> Arachidonate. Phosphatidylcholine + H2O <=> 1-Acyl-sn-glycero-3-phosphocholine + Arachidonate (R01317, EC 3.1.1.4). Catalysed by secretory phospholipase A2: 109865954, 109877064, pla2g1b (109878424), 109878434, 109879864, 109881937, pla2g12b (109882801), 109889298, pla2g3 (109891715), 109892249, 109895093, 109897603, 109904849, 109909428, 116358891, 116364344; phospholipase B1, membrane-associated: 109866435, 109900910, si:dkey-177p2.18 (109901390), 116374729; cytosolic phospholipase A2: pla2g4aa (109871574), pla2g4f.1 (109889895), 109898161, 109899096, pla2g4ab (109902883), 109906823, 116354066; calcium-independent phospholipase A2: 109884205, 116352991; HRAS-like suppressor 3: 109874224, 109879827, 109887793, plaat1l (109894727), 109910276, 116353333.
Arachidonate => Prostaglandin G2. Arachidonate + 2 Oxygen <=> Prostaglandin G2 (R01590, EC 1.14.99.1). Catalysed by prostaglandin-endoperoxide synthase 1: ptgs1 (109877611), 109895738; prostaglandin-endoperoxide synthase 2: ptgs2a (109871539), 109874966, 109898162, ptgs2b (109902882).
Prostaglandin G2 => Prostaglandin H2. Prostaglandin H2 + Acceptor + H2O <=> Prostaglandin G2 + Reduced acceptor (R00073, EC 1.14.99.1). Catalysed by prostaglandin-endoperoxide synthase 1: ptgs1, 109895738; prostaglandin-endoperoxide synthase 2: ptgs2a, 109874966, 109898162, ptgs2b.
Prostaglandin F2alpha => 15-Keto-prostaglandin F2alpha. Prostaglandin F2alpha + NAD+ <=> 15-Keto-prostaglandin F2alpha + NADH + H+ (R02683, EC 1.1.1.141). Catalysed by 15-hydroxyprostaglandin dehydrogenase (NAD): zgc:56585 (109867478), 109894028, 109901287.
Prostaglandin H2 <=> Prostaglandin E2 (R02265, EC 5.3.99.3). Catalysed by microsomal prostaglandin-E synthase 2: 109868705, ptgesl (109878057); microsomal prostaglandin-E synthase 1: ptges (109868621), 109874417; cytosolic prostaglandin-E synthase: 109869059, 109869255, 109907788, 109908333.
Prostaglandin E2 => (5Z,13E)-11alpha-Hydroxy-9,15-dioxoprost-5,13-dienoate. Prostaglandin E2 + NAD+ <=> (5Z,13E)-11alpha-Hydroxy-9,15-dioxoprost-5,13-dienoate + NADH + H+ (R02580, EC 1.1.1.141). Catalysed by 15-hydroxyprostaglandin dehydrogenase (NAD): zgc:56585, 109894028, 109901287.
(5Z,13E)-11alpha-Hydroxy-9,15-dioxoprost-5,13-dienoate => (5Z)-11alpha-Hydroxy-9,15-dioxoprostanoate. (5Z)-11alpha-Hydroxy-9,15-dioxoprostanoate + NAD+ <=> (5Z,13E)-11alpha-Hydroxy-9,15-dioxoprost-5,13-dienoate + NADH + H+ (R04556, EC 1.3.1.48). Catalysed by prostaglandin reductase 3: 109864442, 109882658; prostaglandin reductase 1: 109880166, 109896960, 109906827, 116372059; prostaglandin reductase 2: ptgr2 (109894287).
(5Z,13E)-11alpha-Hydroxy-9,15-dioxoprost-5,13-dienoate => (5Z)-11alpha-Hydroxy-9,15-dioxoprostanoate. (5Z)-11alpha-Hydroxy-9,15-dioxoprostanoate + NADP+ <=> (5Z,13E)-11alpha-Hydroxy-9,15-dioxoprost-5,13-dienoate + NADPH + H+ (R04557, EC 1.3.1.48). Catalysed by prostaglandin reductase 3: 109864442, 109882658; prostaglandin reductase 1: 109880166, 109896960, 109906827, 116372059; prostaglandin reductase 2: ptgr2.
Prostaglandin E2 => Prostaglandin F2alpha. Prostaglandin F2alpha + NADP+ <=> Prostaglandin E2 + NADPH + H+ (R02581, EC 1.1.1.184, 1.1.1.189). Catalysed by carbonyl reductase 1: 109874436, cbr1 (109890688), 109903150, cbr1l (116358250).
Prostaglandin H2 <=> Prostaglandin D2 (R02266, EC 5.3.99.2). Catalysed by prostaglandin-H2 D-isomerase: 109873233, 109874020, 109900128, 109909669; prostaglandin-H2 D-isomerase / glutathione transferase: hpgds (109875212).
Prostaglandin H2 <=> Prostaglandin I2 (R02267, EC 5.3.99.4). Catalysed by prostacyclin synthase: 109890241, 109891606, ptgis (109893421), 109895364.
Prostaglandin H2 <=> Thromboxane A2 (R02268, EC 5.3.99.5). Catalysed by thromboxane-A synthase: tbxas1 (109867362).
Prostaglandin H2 => Prostaglandin F2alpha. Thioredoxin + Prostaglandin H2 <=> Thioredoxin disulfide + Prostaglandin F2alpha (R09506, EC 1.11.1.20). Catalysed by prostamide/prostaglandin F2alpha synthase: prxl2b (109890910).
Arachidonate => 15(S)-HPETE. Arachidonate + Oxygen <=> 15(S)-HPETE (R01593, EC 1.13.11.33). Catalysed by arachidonate 15-lipoxygenase (second type) / 8-lipoxygenase (S-type): 109876668, 109877031, 109877533, 109877599, 116352906.
15(S)-HPETE => (15S)-15-Hydroxy-5,8,11-cis-13-trans-eicosatetraenoate. 2 Glutathione + 15(S)-HPETE <=> Glutathione disulfide + (15S)-15-Hydroxy-5,8,11-cis-13-trans-eicosatetraenoate + H2O (R07035, EC 1.11.1.12). Catalysed by phospholipid-hydroperoxide glutathione peroxidase: gpx4a (109889213).
15(S)-HPETE <=> 15H-11,12-EETA (R07042, EC 1.14.14.1). Catalysed by cytochrome P450 family 2 subfamily J: 109898106.
15H-11,12-EETA => 11,12,15-THETA. 15H-11,12-EETA + H2O <=> 11,12,15-THETA (R07044, EC 1.14.14.1). Catalysed by cytochrome P450 family 2 subfamily J: 109898106.
15(S)-HPETE <=> 11H-14,15-EETA (R07043, EC 1.14.14.1). Catalysed by cytochrome P450 family 2 subfamily J: 109898106.
11H-14,15-EETA => 11,14,15-THETA. 11H-14,15-EETA + H2O <=> 11,14,15-THETA (R07045, EC 1.14.14.1). Catalysed by cytochrome P450 family 2 subfamily J: 109898106.
Arachidonate => 5(S)-HPETE. Arachidonate + Oxygen <=> 5(S)-HPETE (R01595, EC 1.13.11.34). Catalysed by arachidonate 5-lipoxygenase: 109890066, 109899823.
5(S)-HPETE => Leukotriene A4. 5(S)-HPETE <=> Leukotriene A4 + H2O (R03058, EC 1.13.11.34). Catalysed by arachidonate 5-lipoxygenase: 109890066, 109899823.
Leukotriene A4 => Leukotriene B4. Leukotriene A4 + H2O <=> Leukotriene B4 (R03057, EC 3.3.2.6). Catalysed by leukotriene-A4 hydrolase: 109864355, 109896797.
Leukotriene B4 => 12-Keto-leukotriene B4. Leukotriene B4 + NAD+ <=> 12-Keto-leukotriene B4 + H+ + NADH (R03863, EC 1.3.1.48). Catalysed by prostaglandin reductase 3: 109864442, 109882658; prostaglandin reductase 1: 109880166, 109896960, 109906827, 116372059; prostaglandin reductase 2: ptgr2.
Leukotriene B4 => 12-Keto-leukotriene B4. Leukotriene B4 + NADP+ <=> 12-Keto-leukotriene B4 + H+ + NADPH (R03864, EC 1.3.1.48). Catalysed by prostaglandin reductase 3: 109864442, 109882658; prostaglandin reductase 1: 109880166, 109896960, 109906827, 116372059; prostaglandin reductase 2: ptgr2.
Leukotriene A4 => Leukotriene C4. Leukotriene A4 + Glutathione <=> Leukotriene C4 (R03059, EC 4.4.1.20). Catalysed by leukotriene-C4 synthase: ltc4s (109905259).
Leukotriene C4 => Leukotriene D4. Leukotriene C4 + H2O <=> Leukotriene D4 + L-Glutamate (R09875, EC 3.4.19.14). Catalysed by gamma-glutamyltranspeptidase / glutathione hydrolase / leukotriene-C4 hydrolase: ggt5b (109868289), ggt1b (109868502), 109871799, ggt5a (109878596), 109892535, 109894891, 116374833.
5(S)-HPETE => 5(S)-HETE. 2 Glutathione + 5(S)-HPETE <=> Glutathione disulfide + 5(S)-HETE + H2O (R07034, EC 1.11.1.12). Catalysed by phospholipid-hydroperoxide glutathione peroxidase: gpx4a.
Arachidonate => 12(S)-HPETE. Arachidonate + Oxygen <=> 12(S)-HPETE (R01596, EC 1.13.11.31). Catalysed by arachidonate 12-lipoxygenase: 109882634, alox12 (109896866).
12(S)-HPETE <=> Hepoxilin A3 (R07039, EC 5.4.4.7). Catalysed by hydroperoxy icosatetraenoate dehydratase/isomerase: si:dkey-17e16.9 (109866271).
12(S)-HPETE <=> Hepoxilin B3 (R07040, EC 5.4.4.7). Catalysed by hydroperoxy icosatetraenoate dehydratase/isomerase: si:dkey-17e16.9.
12(S)-HPETE => 12(S)-HETE. 2 Glutathione + 12(S)-HPETE <=> Glutathione disulfide + 12(S)-HETE + H2O (R13043, EC 1.11.1.12). Catalysed by phospholipid-hydroperoxide glutathione peroxidase: gpx4a.
12(S)-HPETE => 12-OxoETE. 12(S)-HPETE <=> 12-OxoETE + H2O (R13045, EC 4.2.1.152). Catalysed by hydroperoxy icosatetraenoate dehydratase/isomerase: si:dkey-17e16.9.
12(R)-HPETE => 12-OxoETE. 12(R)-HPETE <=> 12-OxoETE + H2O (R13044, EC 4.2.1.152). Catalysed by hydroperoxy icosatetraenoate dehydratase/isomerase: si:dkey-17e16.9.
Arachidonate => 20-HETE. Arachidonate + [Reduced NADPH---hemoprotein reductase] + Oxygen <=> 20-HETE + [Oxidized NADPH---hemoprotein reductase] + H2O (R07041, EC 1.14.14.80). Catalysed by long-chain fatty acid omega-monooxygenase: 109876658, 109877655.
Arachidonate => 19(S)-HETE. Arachidonate + [Reduced NADPH---hemoprotein reductase] + Oxygen <=> 19(S)-HETE + [Oxidized NADPH---hemoprotein reductase] + H2O (R07046, EC 1.14.14.1, 1.14.14.80). Catalysed by cytochrome P450 family 2 subfamily J: 109898106; long-chain fatty acid omega-monooxygenase: 109876658, 109877655.
Arachidonate => 14,15-EET. Arachidonate + Oxygen + NADPH + H+ <=> 14,15-EET + NADP+ + H2O (R07048, EC 1.14.14.1). Catalysed by cytochrome P450 family 2 subfamily J: 109898106.
14,15-EET => 14,15-DHET. 14,15-EET + H2O <=> 14,15-DHET (R07108, EC 3.3.2.10). Catalysed by soluble epoxide hydrolase / lipid-phosphate phosphatase: ephx2 (109893829), 109904342.
Arachidonate => 11,12-EET. Arachidonate + Oxygen + NADPH + H+ <=> 11,12-EET + NADP+ + H2O (R07050, EC 1.14.14.1). Catalysed by cytochrome P450 family 2 subfamily J: 109898106.
11,12-EET => 11,12-DHET. 11,12-EET + H2O <=> 11,12-DHET (R07109, EC 3.3.2.10). Catalysed by soluble epoxide hydrolase / lipid-phosphate phosphatase: ephx2, 109904342.
Arachidonate => 8,9-EET. Arachidonate + Oxygen + NADPH + H+ <=> 8,9-EET + NADP+ + H2O (R07051, EC 1.14.14.1). Catalysed by cytochrome P450 family 2 subfamily J: 109898106.
8,9-EET => 8,9-DHET. 8,9-EET + H2O <=> 8,9-DHET (R07110, EC 3.3.2.10). Catalysed by soluble epoxide hydrolase / lipid-phosphate phosphatase: ephx2, 109904342.
Arachidonate => 5,6-EET. Arachidonate + Oxygen + NADPH + H+ <=> 5,6-EET + NADP+ + H2O (R07052, EC 1.14.14.1). Catalysed by cytochrome P450 family 2 subfamily J: 109898106.
5,6-EET => 5,6-DHET. 5,6-EET + H2O <=> 5,6-DHET (R07111, EC 3.3.2.10). Catalysed by soluble epoxide hydrolase / lipid-phosphate phosphatase: ephx2, 109904342.
Arachidonate => 8(S)-HPETE. Arachidonate + Oxygen <=> 8(S)-HPETE (R07053, EC 1.13.11.-). Catalysed by arachidonate 15-lipoxygenase (second type) / 8-lipoxygenase (S-type): 109876668, 109877031, 109877533, 109877599, 116352906.

## Compounds on the reference map, across all species
Phosphatidylcholine; Arachidonate; Prostaglandin H2; Prostaglandin E2; Prostaglandin F2alpha; Prostaglandin D2; Leukotriene A4; Prostaglandin I2; Leukotriene B4; Leukotriene C4; Thromboxane A2; 20-Hydroxyleukotriene E4; 15-OxoETE; (5Z)-11alpha-Hydroxy-9,15-dioxoprostanoate; (5Z,13E)-11alpha-Hydroxy-9,15-dioxoprost-5,13-dienoate; (15S)-15-Hydroxy-5,8,11-cis-13-trans-eicosatetraenoate; (5Z,13E)-9alpha-Hydroxy-11,15-dioxoprosta-5,13-dienoate; 5(S)-HETE; 8(R)-HPETE; (5Z,13E)-6,9alpha-Epoxy-11alpha-hydroxy-15-oxoprosta-5,13-dienoate; 20-OH-Leukotriene B4; 5(S)-HPETE; 12-Keto-leukotriene B4; 20-COOH-Leukotriene B4; Leukotriene D4; Leukotriene E4; Prostaglandin A2; Prostaglandin B2; Prostaglandin C2; Prostaglandin G2; Prostaglandin J2; Delta-12-Prostaglandin J2; 11-epi-Prostaglandin F2alpha; 15-Keto-prostaglandin F2alpha; 6-Keto-prostaglandin F1alpha; 6-Keto-prostaglandin E1; Thromboxane B2; 11-Dehydro-thromboxane B2; 12(S)-HPETE; 15(S)-HPETE; Lipoxin A4; Lipoxin B4; Leukotriene F4; 9,11,15-Trihydroxy-prosta-5,13-dien-1-oic acid; 15-Deoxy-Delta12,14-PGJ2; 5-OxoETE; 20-HETE; 19(S)-HETE; 5,6-EET; 8,9-EET; 11,12-EET; 14,15-EET; 5,6-DHET; 8,9-DHET; 11,12-DHET; 14,15-DHET; 8(S)-HETE; 12(S)-HETE; 16(R)-HETE; 9(S)-HETE; 11(R)-HETE; 15H-11,12-EETA; 11,12,15-THETA; 2,3-Dinor-8-iso prostaglandin F2alpha; 2,3-Dinor-8-iso prostaglandin F1alpha; 12-OxoETE; Hepoxilin A3; Trioxilin A3; Hepoxilin B3; Trioxilin B3; 12(R)-HPETE; 11H-14,15-EETA; 11,14,15-THETA; 5,6-Epoxytetraene; 11(R)-HPETE; 9(S)-HPETE; 12(R)-HETE; 8(S)-HPETE; 8(R)-HETE

## Related pathways
Linoleic acid metabolism
